# External stimuli response > salinity > SOS (Salt Overly Sensitive) signalling pathway > pyridoxal kinase (SOS4/SNO1)

Organism: Phyllostachys edulis
Source: MapMan bin assignment (PLAZA 5.0)

Genes assigned to this bin (2):
- PH02Gene09247
- PH02Gene01146

Identifier: 26.6.1.3
Parent bin: External stimuli response > salinity > SOS (Salt Overly Sensitive) signalling pathway
